# Galactose metabolism - Methylobacterium aquaticum
KEGG pathway maqu00052
Organism: Methylobacterium aquaticum (Prokaryotes > Bacteria > Alphaproteobacteria > Methylobacterium)
Projected from a reference pathway through KEGG orthologs, so not all of it need apply to this organism.
Class: Metabolism > Carbohydrate metabolism

## Galactose degradation, Leloir pathway, galactose => alpha-D-glucose-1P (module M00632, partly present)
1) D-Galactose <=> alpha-D-Galactose (R10619, EC 5.1.3.3). Catalysed by aldose 1-epimerase: galM (Maq22A_1p33740), galM (Maq22A_c08585).
2) alpha-D-Galactose => alpha-D-Galactose 1-phosphate. Reaction R01092. No gene is listed for this step.
3) alpha-D-Galactose 1-phosphate + UDP-glucose <=> UDP-alpha-D-galactose + D-Glucose 1-phosphate. Reaction R00955. No gene is listed for this step.
4) UDP-alpha-D-galactose <=> UDP-glucose. UDP-glucose <=> UDP-alpha-D-galactose (R00291, EC 5.1.3.2). Catalysed by UDP-glucose 4-epimerase: wcaG (Maq22A_c06045), galE (Maq22A_c19555).

## Further reactions
- 2-Dehydro-3-deoxy-D-galactonate => 2-Dehydro-3-deoxy-6-phospho-D-galactonate. ATP + 2-Dehydro-3-deoxy-D-galactonate <=> ADP + 2-Dehydro-3-deoxy-6-phospho-D-galactonate (R03387, EC 2.7.1.58). Catalysed by 2-dehydro-3-deoxygalactonokinase: dgoK (Maq22A_c05980).
- 2-Dehydro-3-deoxy-6-phospho-D-galactonate => D-Glyceraldehyde 3-phosphate. 2-Dehydro-3-deoxy-6-phospho-D-galactonate <=> Pyruvate + D-Glyceraldehyde 3-phosphate (R01064, EC 4.1.2.21). Catalysed by 2-dehydro-3-deoxyphosphogalactonate aldolase: eda (Maq22A_c05985).
- alpha-D-Glucose <=> alpha-D-Glucose 6-phosphate. ATP + alpha-D-Glucose <=> ADP + alpha-D-Glucose 6-phosphate (R01786, EC 2.7.1.2). Catalysed by glucokinase: glk (Maq22A_c23830).
- Sucrose => D-Glucose + D-Fructose. Sucrose + H2O <=> D-Fructose + D-Glucose (R00801, EC 3.2.1.20). Catalysed by alpha-glucosidase: amyA (Maq22A_1p37225).
- D-Glucose 1-phosphate <=> UDP-glucose. UTP + D-Glucose 1-phosphate <=> Diphosphate + UDP-glucose (R00289, EC 2.7.7.9). Catalysed by UTP--glucose-1-phosphate uridylyltransferase: galU (Maq22A_c19545).
- D-Glucose 1-phosphate <=> alpha-D-Glucose 6-phosphate (R00959, EC 5.4.2.2). Catalysed by phosphoglucomutase: pgm (Maq22A_c03935).
